Organism: Arabidopsis thaliana. PlantSEED functional roles with their genes and reactions.

Alkylthiohydroximate C-S lyase (EC 4.4.1.13) [cytosol]
  genes: SUR1 (AT2G20610)
  H2O + S-(4-methylthiobutylhydroximoyl)-L-cysteine => NH3 + Pyruvate + H+ + 4-Methylthiobutylthiohydroximate
  H2O + S-(Phenylacetothiohydroximoyl)-L-cysteine => NH3 + Pyruvate + H+ + Phenylthioacetohydroximate
  H2O + S-(Indolylmethylthiohydroximoyl)-L-cysteine => NH3 + Pyruvate + H+ + Indolylmethylthiohydroximate
  H2O + S-5-methylthiopentylhydroximoyl-L-cysteine => NH3 + Pyruvate + H+ + 5-methylthiopentylhydroximate
  H2O + S-6-methylthiohexylhydroximoyl-L-cysteine => NH3 + Pyruvate + H+ + 6-methylthiohexylhydroximate
  H2O + S-7-methylthioheptylhydroximoyl-L-cysteine => NH3 + Pyruvate + H+ + 7-methylthioheptylhydroximate
  H2O + S-8-methylthiooctylhydroximoyl-L-cysteine => NH3 + Pyruvate + H+ + 8-methylthiooctylhydroximate
  H2O + S-9-methylthiononylhydroximoyl-L-cysteine => NH3 + Pyruvate + H+ + 9-methylthiononylhydroximate
  references: 10.1111/j.1365-313x.2004.02002.x
N-hydroxythioamide S-beta-glucosyltransferase (EC 2.4.1.195) [cytosol]
  genes: UGT74B1 (AT1G24100)
  UDP-glucose + Indolylmethylthiohydroximate <=> UDP + Indolylmethyl-desulfoglucosinolate
  UDP-glucose + Phenylthioacetohydroximate <=> UDP + Desulfoglucotropeolin
  UDP-glucose + 4-Methylthiobutylthiohydroximate => UDP + 3-Methylthiopropyl-desulfoglucosinolate
  UDP-glucose + 6-methylthiohexylhydroximate => UDP + 5-methylthiopentyldesulfoglucosinolate
  UDP-glucose + 8-methylthiooctylhydroximate => UDP + 7-methylthioheptyldesulfoglucosinolate
  UDP-glucose + 5-methylthiopentylhydroximate => UDP + 4-Methylthiobutyl-desulfoglucosinolate
  UDP-glucose + 7-methylthioheptylhydroximate => UDP + 6-methylthiohexyldesulfoglucosinolate
  UDP-glucose + 9-methylthiononylhydroximate => UDP + 8-methylthiooctyldesulfoglucosinolate
  references: 10.1111/j.1365-313X.2004.02261.x
Aromatic desulfoglucosinolate sulfotransferase (EC 2.8.2.24) [cytosol]
  genes: SOT16 (AT1G74100)
  3-phosphoadenylylsulfate + Indolylmethyl-desulfoglucosinolate <=> Adenosine 3-5-bisphosphate + H+ + Glucobrassicin
  3-phosphoadenylylsulfate + Desulfoglucotropeolin <=> Adenosine 3-5-bisphosphate + H+ + Glucotropeolin
  references: 10.1074/jbc.M407681200, 10.1111/j.1399-3054.2008.01182.x
Indole glucosinolate C4-hydroxylase [cytosol]
  genes: CYP81F2 (AT5G57220), CYP81F3 (AT4G37400)
  O2 + Glucobrassicin + Reduced flavin <=> H2O + H+ + 4-Hydroxyglucobrassicin + Flavin
4-hydroxyindole glucosinolate O-methyltransferase [cytosol]
  genes: IGMT2 (AT1G21120), IGMT4 (AT1G21130), IGMT1 (AT1G21100), AT5G53810, IGMT3 (AT1G21110)
  4-Hydroxyglucobrassicin => 4-Methoxyglucobrassicin
  S-Adenosyl-L-methionine + 4-Hydroxyglucobrassicin => S-Adenosyl-homocysteine + H+ + 4-Methoxyglucobrassicin
  references: 10.1105/tpc.110.081711
Phenylalanine N-monooxygenase (EC 1.14.14.40) [cytosol]
  genes: CYP79A2 (AT5G05260)
  H+ + N,N-Dihydroxy-L-phenylalanine => H2O + CO2 + (E)-Phenylacetaldoxime
  NADPH + O2 + L-Phenylalanine => H2O + NADP + N-Hydroxy-L-phenylalanine
  NADPH + O2 + H+ + N-Hydroxy-L-phenylalanine => H2O + NADP + N,N-Dihydroxy-L-phenylalanine
  references: 10.1074/jbc.275.19.14659
Tryptophan N-monooxygenase (EC 1.14.14.156) [cytosol]
  genes: CYP79B2 (AT4G39950), CYP79B3 (AT2G22330)
  NADPH + O2 + H+ + N-Hydroxy-L-tryptophan => H2O + NADP + N,N-Dihydroxy-L-tryptophan
  NADPH + O2 + L-Tryptophan => H2O + NADP + N-Hydroxy-L-tryptophan
  H+ + N,N-Dihydroxy-L-tryptophan => H2O + CO2 + 3-Indoleacetaldoxime
  references: 10.1074/jbc.M001667200, 10.1073/pnas.0305876101
Aromatic aldoxime N-monooxygenase (EC 1.14.14.45) [cytosol]
  genes: CYP83B1 (AT4G31500), CYP83A1 (AT4G13770)
  NADPH + O2 + H+ + 3-Indoleacetaldoxime <=> H2O + NADP + IAOx N-oxide
  NADPH + H+ + 2-phenylacetonitrile oxide => H2O + NADP + (Z)-Phenylacetaldehyde oxime
  references: 10.1105/tpc.110.081711, 10.1105/tpc.13.1.101, 10.1104/pp.102.019240
Glutathione S-transferase [cytosol]
  genes: GSTF9 (AT2G30860), GSTF10 (AT2G30870), GSTF11 (AT3G03190), GSTU13 (AT1G27130), GSTU20 (AT1G78370)
  GSH + indole-3-acetonitrile oxide => H2O + indole-3-acetohydroximoyl-glutathione
  GSH + 2-phenylacetonitrile oxide => H2O + S-[(Z)-Phenylacetohydroximoyl]-L-glutathione
  GSH + 9-methylthiononanonitrile oxide => H2O + 9-methylthiononylhydroximoyl-glutathione
  GSH + 6-methylthiohexanonitrile oxide => H2O + 6-methylthiohexylhydroximoyl-glutathione
  GSH + 7-methylthioheptanonitrile oxide => H2O + 7-methylthioheptylhydroximoyl-glutathione
  GSH + 8-methylthiooctanonitrile oxide => H2O + 8-methylthiooctylhydroximoyl-glutathione
  GSH + 4-methylthiobutanonitrile oxide => H2O + 4-methylthiobutylhydroximoyl-glutathione
  GSH + 5-methylthiopentanonitrile oxide => H2O + 5-methylthiopentylhydroximoyl-glutathione
  references: 10.1007/s00299-006-0146-1, 10.3389/fpls.2021.816233, 10.1093/molbev/msq204
Glucosinolate gamma-glutamyl hydrolase (EC 3.4.19.16) [cytosol]
  genes: GGP1 (AT4G30530), AT4G30540, GGP3 (AT4G30550), AT2G23960, AT2G23970, GGT4 (AT4G29210)
  H2O + 7-methylthioheptylhydroximoyl-glutathione <=> L-Glutamate + 7-methylthioheptylhydroximoyl-cysteinylglycine
  H2O + 4-methylthiobutylhydroximoyl-glutathione <=> L-Glutamate + 4-methylthiobutylhydroximoyl-cysteinylglycine
  H2O + indole-3-acetohydroximoyl-glutathione <=> L-Glutamate + indole-3-acetohydroximoyl-cysteinylglycine
  H2O + 6-methylthiohexylhydroximoyl-glutathione <=> L-Glutamate + 6-methylthiohexylhydroximoyl-cysteinylglycine
  H2O + S-[(Z)-Phenylacetohydroximoyl]-L-glutathione <=> L-Glutamate + N-[(S-(Z)-phenylacetohydroximoyl)-L-cysteinyl]glycine
  H2O + 9-methylthiononylhydroximoyl-glutathione <=> L-Glutamate + 9-methylthiononylhydroximoyl-cysteinylglycine
  H2O + 5-methylthiopentylhydroximoyl-glutathione <=> L-Glutamate + 5-methylthiopentylhydroximoyl-cysteinylglycine
  H2O + 8-methylthiooctylhydroximoyl-glutathione <=> L-Glutamate + 8-methylthiooctylhydroximoyl-cysteinylglycine
  references: 10.1038/nchembio.185, 10.1105/tpc.111.083998, 10.1016/j.febslet.2007.05.071
Indole glucosinolate N-hydroxylase [cytosol]
  genes: CYP81F4 (AT4G37410)
  O2 + Glucobrassicin + Reduced flavin <=> H2O + H+ + Flavin + 1-hydroxyglucobrassicin
  references: 10.1105/tpc.110.081711

PlantSEED subsystem: Aromatic glucosinolate biosynthesis.